CXCR2
Organism: Homo sapiens
Evidence: text mining, prediction, high-throughput screens or automatic expansion of pathway diagrams; not curated as such by hand
Identifier: P25025
Protein name: C-X-C chemokine receptor type 2

Text-mined or predicted regulation:
PRKACB (cAMP-dependent protein kinase catalytic subunit beta) acts on CXCR2 [NetworKIN; PMID 17570479]
Transcription factors without a cited paper, each regulates transcription of CXCR2: E2F1, FOS, HNF4A [PAZAR, DoRothEA confidence D]
Phosphorylation at Ser352 by PRKACB [KEA; PMID 17570479]